Fatty acid biosynthesis in gamma proteobacterium HdN1
Subsystem of Path2Models BMID000000141750, a genome-scale metabolic model of gamma proteobacterium HdN1. It holds 28 reactions and 20 genes.
The model assigns no subsystems; reactions are grouped by the KEGG pathway of their KEGG reaction, so a group may be only a fragment of its pathway. Arrows are two-way because the pipeline did not curate directions.

reaction | equation | compartment | EC | gene rule | PMID
R07764 | H2O + (2E)-Octadecenoyl-[acp] ⇌ 3-Hydroxyoctadecanoyl-[acp] | intracellular | 4.2.1.134 | HDN1F_28310 | -
R07763 | H(+) + 3-Oxostearoyl-[acp] + NADPH ⇌ 3-Hydroxyoctadecanoyl-[acp] + NADP(+) | intracellular | 1.1.1.100 | HDN1F_02490 or HDN1F_24740 or HDN1F_28110 or HDN1F_32070 or HDN1F_33300 or HDN1F_35690 | -
(3R)-3-Hydroxypalmitoyl-[acyl-carrier-protein]:NADP+ oxidoreductase | H(+) + 3-oxopalmitoyl-[acyl-carrier protein] + NADPH ⇌ (3R)-3-Hydroxypalmitoyl-[acyl-carrier protein] + NADP(+) | intracellular | 1.1.1.100, 2.3.1.85, 2.3.1.86 | HDN1F_02490 or HDN1F_24740 or HDN1F_28110 or HDN1F_32070 or HDN1F_33300 or HDN1F_35690 | -
(3R)-3-Hydroxypalmitoyl-[acyl-carrier-protein] hydro-lyase | H2O + trans-Hexadec-2-enoyl-[acp] ⇌ (3R)-3-Hydroxypalmitoyl-[acyl-carrier protein] | intracellular | 2.3.1.85, 2.3.1.86, 4.2.1.59, 4.2.1.61 | HDN1F_28310 or HDN1F_28410 | -
(3R)-3-Hydroxytetradecanoyl-[acyl-carrier-protein]:NADP+ oxidoreductase | H(+) + 3-Oxotetradecanoyl-[acp] + NADPH ⇌ (3R)-3-Hydroxytetradecanoyl-[acyl-carrier protein] + NADP(+) | intracellular | 1.1.1.100, 2.3.1.85, 2.3.1.86 | HDN1F_02490 or HDN1F_24740 or HDN1F_28110 or HDN1F_32070 or HDN1F_33300 or HDN1F_35690 | -
(3R)-3-Hydroxypalmitoyl-[acyl-carrier-protein] hydro-lyase | H2O + trans-Tetradec-2-enoyl-[acp] ⇌ (3R)-3-Hydroxytetradecanoyl-[acyl-carrier protein] | intracellular | 2.3.1.85, 2.3.1.86, 4.2.1.59, 4.2.1.61 | HDN1F_28310 or HDN1F_28410 | -
(3R)-3-Hydroxydodecanoyl-[acyl-carrier-protein]:NADP+ oxidoreductase | H(+) + 3-Oxododecanoyl-[acp] + NADPH ⇌ (R)-3-Hydroxydodecanoyl-[acp] + NADP(+) | intracellular | 1.1.1.100, 2.3.1.85, 2.3.1.86 | HDN1F_02490 or HDN1F_24740 or HDN1F_28110 or HDN1F_32070 or HDN1F_33300 or HDN1F_35690 | -
(3R)-3-Hydroxybutanoyl-[acyl-carrier-protein] hydro-lyase | H2O + trans-Dodec-2-enoyl-[acp] ⇌ (R)-3-Hydroxydodecanoyl-[acp] | intracellular | 2.3.1.85, 2.3.1.86, 4.2.1.58, 4.2.1.59, 4.2.1.60, 4.2.1.61 | HDN1F_28310 or HDN1F_28410 | -
(3R)-3-Hydroxydecanoyl-[acyl-carrier-protein]:NADP+ oxidoreductase | H(+) + 3-Oxodecanoyl-[acp] + NADPH ⇌ (3R)-3-Hydroxydecanoyl-[acyl-carrier protein] + NADP(+) | intracellular | 1.1.1.100, 2.3.1.85, 2.3.1.86 | HDN1F_02490 or HDN1F_24740 or HDN1F_28110 or HDN1F_32070 or HDN1F_33300 or HDN1F_35690 | -
(3R)-3-Hydroxybutanoyl-[acyl-carrier-protein] hydro-lyase | H2O + trans-Dec-2-enoyl-[acp] ⇌ (3R)-3-Hydroxydecanoyl-[acyl-carrier protein] | intracellular | 2.3.1.85, 2.3.1.86, 4.2.1.58, 4.2.1.59, 4.2.1.60, 4.2.1.61 | HDN1F_28310 or HDN1F_28410 | -
(3R)-3-Hydroxyoctanoyl-[acyl-carrier-protein]:NADP+ oxidoreductase | H(+) + 3-Oxooctanoyl-[acp] + NADPH ⇌ (3R)-3-Hydroxyoctanoyl-[acyl-carrier protein] + NADP(+) | intracellular | 1.1.1.100, 2.3.1.85, 2.3.1.86 | HDN1F_02490 or HDN1F_24740 or HDN1F_28110 or HDN1F_32070 or HDN1F_33300 or HDN1F_35690 | -
(3R)-3-Hydroxybutanoyl-[acyl-carrier-protein] hydro-lyase | H2O + trans-Oct-2-enoyl-[acp] ⇌ (3R)-3-Hydroxyoctanoyl-[acyl-carrier protein] | intracellular | 2.3.1.85, 2.3.1.86, 4.2.1.58, 4.2.1.59, 4.2.1.61 | HDN1F_28310 or HDN1F_28410 | -
(3R)-3-Hydroxyhexanoyl-[acyl-carrier-protein]:NADP+ oxidoreductase | H(+) + 3-Oxohexanoyl-[acp] + NADPH ⇌ (R)-3-Hydroxyhexanoyl-[acp] + NADP(+) | intracellular | 1.1.1.100, 2.3.1.85, 2.3.1.86 | HDN1F_02490 or HDN1F_24740 or HDN1F_28110 or HDN1F_32070 or HDN1F_33300 or HDN1F_35690 | -
(3R)-3-Hydroxybutanoyl-[acyl-carrier-protein] hydro-lyase | H2O + trans-Hex-2-enoyl-[acp] ⇌ (R)-3-Hydroxyhexanoyl-[acp] | intracellular | 2.3.1.85, 2.3.1.86, 4.2.1.58, 4.2.1.59 | HDN1F_28310 or HDN1F_28410 | -
(3R)-3-Hydroxybutanoyl-[acyl-carrier protein]:NADP+ oxidoreductase | H(+) + acetoacetyl-[acyl-carrier protein] + NADPH ⇌ NADP(+) + (3R)-3-Hydroxybutanoyl-[acyl-carrier protein] | intracellular | 1.1.1.100, 2.3.1.85, 2.3.1.86 | HDN1F_02490 or HDN1F_24740 or HDN1F_28110 or HDN1F_32070 or HDN1F_33300 or HDN1F_35690 | -
(3R)-3-Hydroxybutanoyl-[acyl-carrier-protein] hydro-lyase | H2O + But-2-enoyl-[acyl-carrier protein] ⇌ (3R)-3-Hydroxybutanoyl-[acyl-carrier protein] | intracellular | 4.2.1.58, 4.2.1.59 | HDN1F_28310 or HDN1F_28410 | -
Palmitate:CoA ligase (AMP-forming) | diphosphate(3-) + AMP + palmitoyl-CoA ⇌ palmitate + CoA + ATP | intracellular | 6.2.1.12, 6.2.1.3 | HDN1F_33720 or MetaCyc_GIWA_2033_MONOMER or MetaCyc_GIWA_2785_MONOMER | -
R07762 | CO(2) + 3-Oxostearoyl-[acp] + holo-[acyl-carrier protein] ⇌ carboxyacetyl-[acyl-carrier protein] + palmitoyl-[acyl-carrier protein] | intracellular | 2.3.1.179, 2.3.1.199, 2.3.1.41 | HDN1F_24730 or HDN1F_33320 or HDN1F_24760 or HDN1F_28400 | -
Tetradecanoyl-[acyl-carrier protein]:malonyl-[acyl-carrier-protein] C-acyltransferase (decarboxylating) | CO(2) + 3-oxopalmitoyl-[acyl-carrier protein] + holo-[acyl-carrier protein] ⇌ carboxyacetyl-[acyl-carrier protein] + myristoyl-[acyl-carrier protein] | intracellular | 2.3.1.179, 2.3.1.180, 2.3.1.41, 2.3.1.85, 2.3.1.86 | HDN1F_24730 or HDN1F_33320 or HDN1F_24760 or HDN1F_28400 | -
dodecanoyl-[acyl-carrier-protein]:malonyl-[acyl-carrier-protein] C-acyltransferase (decarboxylating) | CO(2) + 3-Oxotetradecanoyl-[acp] + holo-[acyl-carrier protein] ⇌ carboxyacetyl-[acyl-carrier protein] + a dodecanoyl-[acp] | intracellular | 2.3.1.179, 2.3.1.180, 2.3.1.41, 2.3.1.85, 2.3.1.86 | HDN1F_24730 or HDN1F_33320 or HDN1F_24760 or HDN1F_28400 | -
Dodecanoyl-[acyl-carrier-protein] hydrolase | H2O + a dodecanoyl-[acp] ⇌ H(+) + laurate + holo-[acyl-carrier protein] | intracellular | 3.1.2.14, 3.1.2.21 | - | -
Decanoyl-[acyl-carrier protein]:malonyl-[acyl-carrier-protein] C-acyltransferase (decarboxylating) | CO(2) + 3-Oxododecanoyl-[acp] + holo-[acyl-carrier protein] ⇌ decanoyl-[acyl-carrier protein] + carboxyacetyl-[acyl-carrier protein] | intracellular | 2.3.1.179, 2.3.1.180, 2.3.1.41, 2.3.1.85, 2.3.1.86 | HDN1F_24730 or HDN1F_33320 or HDN1F_24760 or HDN1F_28400 | -
Octanoyl-[acyl-carrier protein]:malonyl-[acyl-carrier-protein] C-acyltransferase (decarboxylating) | CO(2) + 3-Oxodecanoyl-[acp] + holo-[acyl-carrier protein] ⇌ carboxyacetyl-[acyl-carrier protein] + octanoyl-[acyl-carrier protein] | intracellular | 2.3.1.179, 2.3.1.180, 2.3.1.41, 2.3.1.85, 2.3.1.86 | HDN1F_24730 or HDN1F_33320 or HDN1F_24760 or HDN1F_28400 | -
hexanoyl-[acyl-carrier protein]:malonyl-[acyl-carrier-protein] C-acyltransferase (decarboxylating) | CO(2) + 3-Oxooctanoyl-[acp] + holo-[acyl-carrier protein] ⇌ carboxyacetyl-[acyl-carrier protein] + Hexanoyl-[acp] | intracellular | 2.3.1.179, 2.3.1.180, 2.3.1.41, 2.3.1.85, 2.3.1.86 | HDN1F_24730 or HDN1F_33320 or HDN1F_24760 or HDN1F_28400 | -
butyryl-[acyl-carrier protein]:malonyl-[acyl-carrier-protein] C-acyltransferase (decarboxylating) | CO(2) + 3-Oxohexanoyl-[acp] + holo-[acyl-carrier protein] ⇌ carboxyacetyl-[acyl-carrier protein] + Butyryl-[acp] | intracellular | 2.3.1.179, 2.3.1.180, 2.3.1.41, 2.3.1.85, 2.3.1.86 | HDN1F_24730 or HDN1F_33320 or HDN1F_24760 or HDN1F_28400 | -
Malonyl-CoA:[acyl-carrier-protein] S-malonyltransferase | CoA + carboxyacetyl-[acyl-carrier protein] ⇌ malonyl-CoA(5-) + holo-[acyl-carrier protein] | intracellular | 2.3.1.0, 2.3.1.39, 2.3.1.85, 2.3.1.86 | HDN1F_33290 | -
Acyl-[acyl-carrier-protein]:malonyl-[acyl-carrier-protein] C-acyltransferase (decarboxylating) | acetyl-[acyl-carrier protein] + carboxyacetyl-[acyl-carrier protein] ⇌ acetoacetyl-[acyl-carrier protein] + CO(2) + holo-[acyl-carrier protein] | intracellular | 2.3.1.179, 2.3.1.180, 2.3.1.41, 2.3.1.85, 2.3.1.86 | HDN1F_24760 or HDN1F_28400 or HDN1F_24730 or HDN1F_33320 | -
Acetyl-CoA:carbon-dioxide ligase (ADP-forming) | H(+) + malonyl-CoA(5-) + ADP + phosphate ⇌ acetyl-CoA(4-) + ATP + bicarbonate | intracellular | 6.4.1.2 | HDN1F_16300 or HDN1F_26730 or HDN1F_26740 or HDN1F_28360 | -

Genes: HDN1F_28310, HDN1F_24730, HDN1F_33320, HDN1F_24760, HDN1F_28400, HDN1F_02490, HDN1F_24740, HDN1F_28110, HDN1F_32070, HDN1F_33300, HDN1F_35690, HDN1F_28410, HDN1F_33290, HDN1F_33720, MetaCyc_GIWA_2033_MONOMER, MetaCyc_GIWA_2785_MONOMER, HDN1F_16300, HDN1F_26730, HDN1F_26740, HDN1F_28360